One subsystem of 2315729.3 (emmamglass/ProbioticsAndWomensHealth), a genome-scale metabolic model of Paenibacillus ottowii: 26 reactions and 39 genes.
The model file names no subsystems; reactions are grouped by the subsystem or pathway that their identifiers have in BiGG, VMH, KEGG or MetaCyc, so a group may be only a fragment of its pathway.
The model names genes by KEGG entries, such as ppm:PPSC2_25055. These are probably homologs, not this organism's own genes.

reaction | equation | compartment | EC | gene rule | PMID
ATP:(R)-glycerate 2-phosphotransferase | ATP + Glycerate <-> ADP + H+ + 2-Phospho-D-glycerate | cytosol | 2.7.1.-, 2.7.1.165, 2.7.1.31 | ppm:PPSC2_25055 | -
beta-D-Glucose:NADP+ 1-oxoreductase | NADP + beta-D-Glucose <-> Gluconolactone + NADPH + H+ | cytosol | 1.1.1.119, 1.1.1.47 | add:HUW48_19375 | -
beta-D-Glucose:NAD+ 1-oxoreductase | NAD + beta-D-Glucose <-> NADH + H+ + Gluconolactone | cytosol | 1.1.1.118, 1.1.1.47 | add:HUW48_19375 | -
D-Glucono-1,5-lactone lactonohydrolase | H2O + Gluconolactone <-> GLCN + H+ | cytosol | 3.1.1.17 | gim:F1728_26430 | -
Gluconokinase | ATP + GLCN <-> ADP + H+ + 6-Phospho-D-gluconate | cytosol | 2.7.1.12 | ppm:PPSC2_02500 or ppoy:RE92_12190 | -
6-Phosphogluconolactonase | 6-phospho-D-glucono-1-5-lactone + H2O <-> 6-Phospho-D-gluconate + H+ | cytosol | 3.1.1.31 | ppq:PPSQR21_004970 or ppol:X809_11015 or scc:Spico_0154 | -
Phosphogluconate Dehydrogenase (Decarboxylating) | NADP + 6-Phospho-D-gluconate <-> NADPH + CO2 + D-Ribulose5-phosphate | cytosol | 1.1.1.351, 1.1.1.44 | ppm:PPSC2_15665 or snu:SPNA45_01674 or mkr:MKOR_00050 or ppm:PPSC2_10650 | -
D-Arabino-Hex-3-Ulose-6-Phosphate Formaldehyde-Lyase (D-Ribulose-5-Phosphate-Forming) | Formaldehyde + D-Ribulose5-phosphate <-> D-arabino-6-Phospho-hex-3-ulose | cytosol | 4.1.2.43 | ppy:PPE_04673 | -
D-Arabino-Hex-3-Ulose-6-Phosphate Isomerase | D-arabino-6-Phospho-hex-3-ulose <-> 6-O-phosphonato-beta-D-fructofuranose | cytosol | 5.3.1.27 | ppoy:RE92_12970 | -
D-Fructose 6-phosphate:D-glyceraldehyde-3-phosphate glycolaldehyde transferase | D-Xylulose5-phosphate + D-Erythrose4-phosphate <-> 6-O-phosphonato-beta-D-fructofuranose + Glyceraldehyde3-phosphate | cytosol | 2.2.1.1 | apv:Apar_0129 or ppm:PPSC2_20765 or ppm:PPSC2_06555 or ppq:PPSQR21_042020 | -
Transketolase | D-Xylulose5-phosphate + alpha-D-Ribose 5-phosphate <-> Glyceraldehyde3-phosphate + Sedoheptulose7-phosphate | cytosol | 2.2.1.1 | apv:Apar_0129 or ppm:PPSC2_20765 or ppm:PPSC2_06555 or ppq:PPSQR21_042020 | -
Transaldolase | Glyceraldehyde3-phosphate + Sedoheptulose7-phosphate <-> D-fructose-6-phosphate + D-Erythrose4-phosphate | cytosol | 2.2.1.2 | ppoy:RE92_02845 | -
2-Deoxy-D-Ribose-5-Phosphate Acetaldehyde-Lyase (D-Glyceraldehyde-3-Phosphate-Forming) | deoxyribose-5-phosphate <-> Acetaldehyde + Glyceraldehyde3-phosphate | cytosol | 4.1.2.4 | ppq:PPSQR21_044040 or tid:Thein_0176 | -
2-Dehydro-3-Deoxy-D-Gluconate-6-Phosphate D-Glyceraldehyde-3-Phosphate-Lyase | 2-Keto-3-deoxy-6-phosphogluconate <-> Pyruvate + Glyceraldehyde3-phosphate | cytosol | 4.1.2.-, 4.1.2.14 | ppm:PPSC2_24100 | -
5-phosphoribose isomerase | ribose-5-phosphate <-> D-Ribulose5-phosphate | cytosol | 5.3.1.6 | tmt:Tmath_0186 or ppq:PPSQR21_018880 | -
Erythrose-4-Phosphate Epimerase | D-Ribulose5-phosphate <-> D-Xylulose5-phosphate | cytosol | 5.1.3.1 | ppm:PPSC2_15405 | -
D-Xylulose 5-Phosphate D-Glyceraldehyde-3-Phosphate-Lyase (Adding Phosphate; Acetyl-Phosphate-Forming) | Phosphate + D-Xylulose5-phosphate -> H2O + Glyceraldehyde3-phosphate + Acetylphosphate | cytosol | 4.1.2.22, 4.1.2.9 | ppm:PPSC2_01320 | -
6-phospho-D-gluconate:NADP+ 2-oxidoreductase | NADP + 6-Phospho-D-gluconate <-> 6-Phospho-2-dehydro-D-gluconate + NADPH + H+ | cytosol | 1.1.1.43 | svc:STVA_44280 | -
6-Phospho-2-dehydro-D-gluconate:NAD+ 2-oxidoreductase | NAD + 6-Phospho-D-gluconate <-> 6-Phospho-2-dehydro-D-gluconate + NADH + H+ | cytosol | 1.1.1.43 | svc:STVA_44280 | -
Phosphoglucomutase | Ribose 1-phosphate <-> alpha-D-Ribose 5-phosphate | cytosol | 5.4.2.2, 5.4.2.7 | ppq:PPSQR21_046900 or salx:SALLE_v1c03860 or ppm:PPSC2_21845 | -
Ribokinase | D-Ribose + ATP <-> ADP + H+ + ribose-5-phosphate | cytosol | 2.7.1.15 | pmr:PMI1528 or ddc:Dd586_3831 or ppq:PPSQR21_026460 or orb:IPMB12_04020 or mbj:KQ51_01759 | -
5-phosphoribose pyrophosphorylase | ATP + ribose-5-phosphate <-> AMP + H+ + PRPP | cytosol | 2.7.6.1 | ppy:PPE_00037 | -
ATP:2-dehydro-3-deoxy-D-gluconate 6-phosphotransferase | ATP + 2-keto-3-deoxygluconate <-> 2-Dehydro-3-deoxy-D-galactonate 6-phosphate + ADP + H+ | cytosol | 2.7.1.45 | ppm:PPSC2_24110 | -
6-phosphoglucose dehydrogenase | NADP + beta-D-Glucose 6-phosphate <-> NADPH + H+ + 6-phospho-D-glucono-1-5-lactone | cytosol | 1.1.1.49 | ppm:PPSC2_20895 or ppm:PPSC2_10645 | -
2-Deoxy-D-ribose 1-phosphate 1,5-phosphomutase | deoxyribose-1-phosphate <-> deoxyribose-5-phosphate | cytosol | 5.4.2.7 | ppm:PPSC2_21845 | -
Deoxyribokinase | deoxyribose-5-phosphate + ADP + H+ <-> Thyminose + ATP | cytosol | 2.7.1.15 | pmr:PMI1528 or ddc:Dd586_3831 or ppq:PPSQR21_026460 or orb:IPMB12_04020 or mbj:KQ51_01759 | -

Genes: ppq:PPSQR21_004970, ppol:X809_11015, scc:Spico_0154, apv:Apar_0129, ppm:PPSC2_20765, ppm:PPSC2_06555, ppq:PPSQR21_042020, ppy:PPE_04673, ppm:PPSC2_25055, add:HUW48_19375, tmt:Tmath_0186, ppq:PPSQR21_018880, ppm:PPSC2_15665, snu:SPNA45_01674, mkr:MKOR_00050, ppm:PPSC2_10650, ppq:PPSQR21_046900, salx:SALLE_v1c03860, ppm:PPSC2_21845, pmr:PMI1528, ddc:Dd586_3831, ppq:PPSQR21_026460, orb:IPMB12_04020, mbj:KQ51_01759, ppm:PPSC2_01320, ppoy:RE92_02845, ppq:PPSQR21_044040, tid:Thein_0176, ppm:PPSC2_24110, ppoy:RE92_12970, svc:STVA_44280, ppm:PPSC2_20895, ppm:PPSC2_10645, gim:F1728_26430, ppy:PPE_00037, ppm:PPSC2_02500, ppoy:RE92_12190, ppm:PPSC2_24100, ppm:PPSC2_15405

Subsystem: Pentose phosphate pathway